Glycolysis in Deinococcus marmoris

Class: Carbohydrate degradation. Proteins placed by automatic annotation (unreviewed entries).

Sub-pathway: D-glyceraldehyde 3-phosphate and glycerone phosphate from D-glucose
Step 2 of 4: glucose-6-phosphate isomerase (EC 5.3.1.9). Genes: pgi (BOO71_0002857, A0A1U7P2G5)
  alpha-D-glucose 6-phosphate = beta-D-fructose 6-phosphate [RHEA:11816]
Step 3 of 4: 6-phosphofructokinase (EC 2.7.1.11). Genes: pfkA (BOO71_0011611, A0A1U7NUD0)
  beta-D-fructose 6-phosphate + ATP = beta-D-fructose 1,6-bisphosphate + ADP + H(+) [RHEA:16109]

Sub-pathway: D-glyceraldehyde 3-phosphate from glycerone phosphate
Step 1 of 1: triose-phosphate isomerase (EC 5.3.1.1). Genes: tpiA (BOO71_0005689, A0A1U7P021)
  D-glyceraldehyde 3-phosphate = dihydroxyacetone phosphate [RHEA:18585]

Sub-pathway: pyruvate from D-glyceraldehyde 3-phosphate
Step 2 of 5: phosphoglycerate kinase (EC 2.7.2.3). Genes: pgk (BOO71_0005683, A0A1U7P024)
  (2R)-3-phosphoglycerate + ATP = (2R)-3-phospho-glyceroyl phosphate + ADP [RHEA:14801]
Step 3 of 5: phosphoglycerate mutase (2,3-diphosphoglycerate-dependent) (EC 5.4.2.11); phosphoglycerate mutase (2,3-diphosphoglycerate-independent) (EC 5.4.2.12). Genes: apgM (BOO71_0000154, A0A1U7P547)
  (2R)-2-phosphoglycerate = (2R)-3-phosphoglycerate [RHEA:15901]
Step 4 of 5: phosphopyruvate hydratase (EC 4.2.1.11). Genes: eno (BOO71_0011959, A0A1U7NU06)
  (2R)-2-phosphoglycerate = phosphoenolpyruvate + H2O [RHEA:10164]
Step 5 of 5: pyruvate kinase (EC 2.7.1.40). Genes: BOO71_0011962 (A0A1U7NU00)
  pyruvate + ATP = phosphoenolpyruvate + ADP + H(+) [RHEA:18157]
